Arginine biosynthesis in Metamycoplasma hominis ATCC 23114

Genome GCF_000085865.1 (Mycoplasmota); 2 of 12 orthologous groups present.

- ArgE, Acetylornithine deacetylase (COG0624; EC 3.5.1.16): MHO_RS02820 (WP_012855779.1, 438 aa)
  N(2)-acetyl-L-ornithine + H2O = L-ornithine + acetate
- ArgF, Ornithine carbamoyltransferase (COG0078; EC 2.1.3.3): MHO_RS00350 (WP_012855341.1, 347 aa)
  carbamoyl phosphate + L-ornithine = L-citrulline + phosphate + H(+)
Not found in this genome: ArgA (COG1246), ArgJ (COG1364), ArgB (COG0548), ArgC (COG0002), ArgD (COG0160), ArgD (COG4992), CarA (COG0505), CarB (COG0458), ArgG (COG0137), ArgH (COG0165)
